# Photosynthesis > photophosphorylation > linear electron flow > ferredoxin electron carrier activities > NADP-reduction-targeted ferredoxin (Fd)

Organism: Oryza alta
Source: MapMan bin assignment (PLAZA 5.0)

Genes assigned to this bin (9):
GWHGAZTO006092, GWHGAZTO027488, GWHGAZTO029444, GWHGAZTO035087, GWHGAZTO046334, GWHGAZTO058402, GWHGAZTO077366, GWHGAZTO079126, GWHGAZTO093262

Identifier: 1.1.5.1.1
Parent bin: Photosynthesis > photophosphorylation > linear electron flow > ferredoxin electron carrier activities
